# One carbon pool by folate - Methylobacterium terrae
KEGG pathway mtea00670
Organism: Methylobacterium terrae (Prokaryotes > Bacteria > Alphaproteobacteria > Methylobacterium)
The steps and any description are KEGG's general ones. This genome's genes are matched to them by orthology.
Class: Metabolism > Metabolism of cofactors and vitamins

C1-unit interconversion, prokaryotes (module M00140, complete in this genome)
1. Tetrahydrofolate <=> 5,10-Methylenetetrahydrofolate. 5,10-Methylenetetrahydrofolate + Glycine + H2O <=> Tetrahydrofolate + L-Serine (R00945, EC 2.1.2.1). Catalysed by glycine hydroxymethyltransferase: glyA (DK419_11490), glyA (DK419_22120).
2. 5,10-Methylenetetrahydrofolate <=> 5,10-Methenyltetrahydrofolate. 5,10-Methylenetetrahydrofolate + NADP+ <=> 5,10-Methenyltetrahydrofolate + NADPH (R01220, EC 1.5.1.5). Catalysed by methylenetetrahydrofolate/methylenetetrahydromethanopterin dehydrogenase (NADP+): DK419_14265.
3. 5,10-Methenyltetrahydrofolate <=> 10-Formyltetrahydrofolate. 5,10-Methenyltetrahydrofolate + H2O <=> 10-Formyltetrahydrofolate + H+ (R01655, EC 3.5.4.9). Catalysed by methenyltetrahydrofolate cyclohydrolase: DK419_14270.
4. 10-Formyltetrahydrofolate <=> Tetrahydrofolate. Tetrahydrofolate + Formate + ATP <=> ADP + Orthophosphate + 10-Formyltetrahydrofolate (R00943, EC 6.3.4.3). Catalysed by formate--tetrahydrofolate ligase: DK419_12440.

Methionine degradation (module M00035, partly present)
1. L-Methionine => S-Adenosyl-L-methionine. Orthophosphate + Diphosphate + S-Adenosyl-L-methionine <=> ATP + L-Methionine + H2O (R00177, EC 2.5.1.6). Catalysed by S-adenosylmethionine synthetase: DK419_01025.
2. S-Adenosyl-L-methionine => S-Adenosyl-L-homocysteine. S-Adenosyl-L-methionine + DNA cytosine <=> S-Adenosyl-L-homocysteine + 5-Methylcytosine in DNA (R04858, EC 2.1.1.37). Catalysed by DNA (cytosine-5)-methyltransferase 1: DK419_13455, DK419_25815.
3. S-Adenosyl-L-homocysteine => L-Homocysteine. S-Adenosyl-L-homocysteine + H2O <=> Adenosine + L-Homocysteine (R00192, EC 3.13.2.1). Catalysed by adenosylhomocysteinase: DK419_11120.
4. L-Serine + L-Homocysteine => L-Cystathionine. Reaction R01290. No gene is listed for this step.

Further reactions
* 5-Methyltetrahydrofolate <=> Tetrahydrofolate. 5-Methyltetrahydrofolate + L-Homocysteine <=> Tetrahydrofolate + L-Methionine (R00946, EC 2.1.1.13). Catalysed by 5-methyltetrahydrofolate--homocysteine methyltransferase: DK419_01780.
* Tetrahydrofolate <=> 5,10-Methylenetetrahydrofolate. [Protein]-S8-aminomethyldihydrolipoyllysine + Tetrahydrofolate <=> Dihydrolipoylprotein + 5,10-Methylenetetrahydrofolate + Ammonia (R04125, EC 2.1.2.10). Catalysed by glycine cleavage system T protein (aminomethyltransferase): DK419_20465.
* 5,10-Methylenetetrahydrofolate <=> Dihydrofolate. dUMP + 5,10-Methylenetetrahydrofolate <=> Dihydrofolate + dTMP (R02101, EC 2.1.1.45). Catalysed by thymidylate synthase: DK419_04610.
* Dihydrofolate <=> Tetrahydrofolate. Tetrahydrofolate + NAD+ <=> Dihydrofolate + NADH + H+ (R00936, EC 1.5.1.3). Catalysed by dihydrofolate reductase: DK419_04605.
* Dihydrofolate <=> Tetrahydrofolate. Tetrahydrofolate + NADP+ <=> Dihydrofolate + NADPH + H+ (R00939, EC 1.5.1.3). Catalysed by dihydrofolate reductase: DK419_04605.
* 5,10-Methylenetetrahydrofolate <=> Tetrahydrofolate. 5,10-Methylenetetrahydrofolate + dUMP + NADPH + H+ <=> Tetrahydrofolate + dTMP + NADP+ (R06613, EC 2.1.1.148). Catalysed by thymidylate synthase (FAD): DK419_25830.
* 5,10-Methylenetetrahydrofolate => 5-Methyltetrahydrofolate. 5-Methyltetrahydrofolate + NAD+ <=> 5,10-Methylenetetrahydrofolate + NADH + H+ (R07168, EC 1.5.1.54). Catalysed by methylenetetrahydrofolate reductase (NADH): metF (DK419_01785).
* 5,10-Methenyltetrahydrofolate => Folinic acid. Folinic acid <=> 5,10-Methenyltetrahydrofolate + H2O (R02300, EC 2.1.2.10). Catalysed by glycine cleavage system T protein (aminomethyltransferase): DK419_20465.
* Folinic acid => 5,10-Methenyltetrahydrofolate. ATP + Folinic acid + H+ <=> ADP + Orthophosphate + 5,10-Methenyltetrahydrofolate (R02301, EC 6.3.3.2). Catalysed by 5-formyltetrahydrofolate cyclo-ligase: DK419_05730.
* 5,10-Methenyltetrahydrofolate => Tetrahydrofolate. 5'-Phosphoribosylglycinamide + 5,10-Methenyltetrahydrofolate + H2O <=> 5'-Phosphoribosyl-N-formylglycinamide + Tetrahydrofolate (R04326, EC 2.1.2.2). Catalysed by phosphoribosylglycinamide formyltransferase 1: DK419_16840.
* 10-Formyltetrahydrofolate => Tetrahydrofolate. 10-Formyltetrahydrofolate + H2O <=> Formate + Tetrahydrofolate (R00944, EC 3.5.1.10). Catalysed by formyltetrahydrofolate deformylase: purU (DK419_27115).
* 10-Formyltetrahydrofolate <=> Tetrahydrofolate. 10-Formyltetrahydrofolate + 5'-Phosphoribosylglycinamide <=> Tetrahydrofolate + 5'-Phosphoribosyl-N-formylglycinamide (R04325, EC 2.1.2.2). Catalysed by phosphoribosylglycinamide formyltransferase 1: DK419_16840.
* 10-Formyltetrahydrofolate <=> Tetrahydrofolate. 10-Formyltetrahydrofolate + 1-(5'-Phosphoribosyl)-5-amino-4-imidazolecarboxamide <=> Tetrahydrofolate + 1-(5'-Phosphoribosyl)-5-formamido-4-imidazolecarboxamide (R04560, EC 2.1.2.3). Catalysed by phosphoribosylaminoimidazolecarboxamide formyltransferase / IMP cyclohydrolase: purH (DK419_07720).
* Folate => Tetrahydrofolate. Tetrahydrofolate + 2 NAD+ <=> Folate + 2 NADH + 2 H+ (R00937, EC 1.5.1.3). Catalysed by dihydrofolate reductase: DK419_04605.
* Folate => Tetrahydrofolate. Tetrahydrofolate + 2 NADP+ <=> Folate + 2 NADPH + 2 H+ (R00940, EC 1.5.1.3). Catalysed by dihydrofolate reductase: DK419_04605.
* Folate <=> Dihydrofolate. Dihydrofolate + NAD+ <=> Folate + NADH + H+ (R02235, EC 1.5.1.3). Catalysed by dihydrofolate reductase: DK419_04605.
* Folate <=> Dihydrofolate. Dihydrofolate + NADP+ <=> Folate + NADPH + H+ (R02236, EC 1.5.1.3). Catalysed by dihydrofolate reductase: DK419_04605.

Other genes on the map
* gcvP (DK419_20475): glycine dehydrogenase (aminomethyl-transferring) [K00281; EC 1.4.4.2]
* lpdA (DK419_03865): dihydrolipoyl dehydrogenase [K00382; EC 1.8.1.4]
* lpdA (DK419_05115): dihydrolipoyl dehydrogenase [K00382; EC 1.8.1.4]
* DK419_07880: dihydrolipoyl dehydrogenase [K00382; EC 1.8.1.4]
* DK419_08440: dihydrolipoyl dehydrogenase [K00382; EC 1.8.1.4]
* lpdA (DK419_25395): dihydrolipoyl dehydrogenase [K00382; EC 1.8.1.4]
* gcvH (DK419_20470): glycine cleavage system protein GcvH [K02437]

Modules complete in this genome
* C1-unit interconversion, prokaryotes (M00140)
* Glycine cleavage system (M00621)
